Peptidoglycan biosynthesis - Salicibibacter cibi
KEGG pathway scib00550
Organism: Salicibibacter cibi (Prokaryotes > Bacteria > Bacilli > Salicibibacter)
The steps and any description are KEGG's general ones. This genome's genes are matched to them by orthology.
Class: Metabolism > Glycan biosynthesis and metabolism

## Reactions
  UDP-N-acetyl-alpha-D-glucosamine => UDP-N-acetyl-3-(1-carboxyvinyl)-D-glucosamine. Phosphoenolpyruvate + UDP-N-acetyl-alpha-D-glucosamine <=> UDP-N-acetyl-3-(1-carboxyvinyl)-D-glucosamine + Orthophosphate (R00660, EC 2.5.1.7). Catalysed by UDP-N-acetylglucosamine 1-carboxyvinyltransferase: murA (HUG20_17185), murA (HUG20_18140), HUG20_18290.
  UDP-N-acetyl-3-(1-carboxyvinyl)-D-glucosamine => UDP-N-acetylmuramate. UDP-N-acetylmuramate + NAD+ <=> UDP-N-acetyl-3-(1-carboxyvinyl)-D-glucosamine + NADH + H+ (R03191, EC 1.3.1.98). Catalysed by UDP-N-acetylmuramate dehydrogenase: murB (HUG20_03840).
  UDP-N-acetylmuramate => UDP-N-acetylmuramoyl-L-alanine. ATP + UDP-N-acetylmuramate + L-Alanine <=> ADP + Orthophosphate + UDP-N-acetylmuramoyl-L-alanine (R03193, EC 6.3.2.8). Catalysed by UDP-N-acetylmuramate--alanine ligase: HUG20_15600.
  UDP-N-acetylmuramoyl-L-alanine => UDP-N-acetylmuramoyl-L-alanyl-D-glutamate. ATP + UDP-N-acetylmuramoyl-L-alanine + D-Glutamate <=> ADP + Orthophosphate + UDP-N-acetylmuramoyl-L-alanyl-D-glutamate (R02783, EC 6.3.2.9). Catalysed by UDP-N-acetylmuramoylalanine--D-glutamate ligase: HUG20_12360.
  UDP-N-acetylmuramoyl-L-alanyl-gamma-D-glutamyl-L-lysine + D-Alanyl-D-alanine => UDPMurNAc(oyl-L-Ala-D-gamma-Glu-L-Lys-D-Ala-D-Ala). ATP + UDP-N-acetylmuramoyl-L-alanyl-gamma-D-glutamyl-L-lysine + D-Alanyl-D-alanine <=> ADP + Orthophosphate + UDPMurNAc(oyl-L-Ala-D-gamma-Glu-L-Lys-D-Ala-D-Ala) (R04573, EC 6.3.2.10). Catalysed by UDP-N-acetylmuramoyl-tripeptide--D-alanyl-D-alanine ligase: HUG20_03105.
  UDPMurNAc(oyl-L-Ala-D-gamma-Glu-L-Lys-D-Ala-D-Ala) + di-trans,poly-cis-Undecaprenyl phosphate => MurAc(oyl-L-Ala-D-gamma-Glu-L-Lys-D-Ala-D-Ala)-diphospho-undecaprenol. UDPMurNAc(oyl-L-Ala-D-gamma-Glu-L-Lys-D-Ala-D-Ala) + di-trans,poly-cis-Undecaprenyl phosphate <=> UMP + MurAc(oyl-L-Ala-D-gamma-Glu-L-Lys-D-Ala-D-Ala)-diphospho-undecaprenol (R05629, EC 2.7.8.13). Catalysed by phospho-N-acetylmuramoyl-pentapeptide-transferase: HUG20_12365.
  MurAc(oyl-L-Ala-D-gamma-Glu-L-Lys-D-Ala-D-Ala)-diphospho-undecaprenol => Undecaprenyl-diphospho-N-acetylmuramoyl-(N-acetylglucosamine)-L-alanyl-gamma-D-glutamyl-L-lysyl-D-alanyl-D-alanine. MurAc(oyl-L-Ala-D-gamma-Glu-L-Lys-D-Ala-D-Ala)-diphospho-undecaprenol + UDP-N-acetyl-alpha-D-glucosamine <=> Undecaprenyl-diphospho-N-acetylmuramoyl-(N-acetylglucosamine)-L-alanyl-gamma-D-glutamyl-L-lysyl-D-alanyl-D-alanine + UDP (R05662, EC 2.4.1.227). Catalysed by UDP-N-acetylglucosamine--N-acetylmuramyl-(pentapeptide) pyrophosphoryl-undecaprenol N-acetylglucosamine transferase: murG (HUG20_12350).
  UDP-N-acetylmuramoyl-L-alanyl-D-glutamate => UDP-N-acetylmuramoyl-L-alanyl-gamma-D-glutamyl-meso-2,6-diaminopimelate. ATP + UDP-N-acetylmuramoyl-L-alanyl-D-glutamate + meso-2,6-Diaminoheptanedioate <=> ADP + Orthophosphate + UDP-N-acetylmuramoyl-L-alanyl-gamma-D-glutamyl-meso-2,6-diaminopimelate (R02788, EC 6.3.2.13). Catalysed by UDP-N-acetylmuramoyl-L-alanyl-D-glutamate--2,6-diaminopimelate ligase: HUG20_12370.
  UDP-N-acetylmuramoyl-L-alanyl-gamma-D-glutamyl-meso-2,6-diaminopimelate + D-Alanyl-D-alanine => UDP-N-acetylmuramoyl-L-alanyl-D-glutamyl-6-carboxy-L-lysyl-D-alanyl-D-alanine. ATP + UDP-N-acetylmuramoyl-L-alanyl-gamma-D-glutamyl-meso-2,6-diaminopimelate + D-Alanyl-D-alanine <=> ADP + Orthophosphate + UDP-N-acetylmuramoyl-L-alanyl-D-glutamyl-6-carboxy-L-lysyl-D-alanyl-D-alanine (R04617, EC 6.3.2.10). Catalysed by UDP-N-acetylmuramoyl-tripeptide--D-alanyl-D-alanine ligase: HUG20_03105.
  UDP-N-acetylmuramoyl-L-alanyl-D-glutamyl-6-carboxy-L-lysyl-D-alanyl-D-alanine + di-trans,poly-cis-Undecaprenyl phosphate => Undecaprenyl-diphospho-N-acetylmuramoyl-L-alanyl-D-glutamyl-meso-2,6-diaminopimeloyl-D-alanyl-D-alanine. UDP-N-acetylmuramoyl-L-alanyl-D-glutamyl-6-carboxy-L-lysyl-D-alanyl-D-alanine + di-trans,poly-cis-Undecaprenyl phosphate <=> UMP + Undecaprenyl-diphospho-N-acetylmuramoyl-L-alanyl-D-glutamyl-meso-2,6-diaminopimeloyl-D-alanyl-D-alanine (R05630, EC 2.7.8.13). Catalysed by phospho-N-acetylmuramoyl-pentapeptide-transferase: HUG20_12365.
  Undecaprenyl-diphospho-N-acetylmuramoyl-L-alanyl-D-glutamyl-meso-2,6-diaminopimeloyl-D-alanyl-D-alanine => Undecaprenyl-diphospho-N-acetylmuramoyl-(N-acetylglucosamine)-L-alanyl-D-glutamyl-meso-2,6-diaminopimeloyl-D-alanyl-D-alanine. Undecaprenyl-diphospho-N-acetylmuramoyl-L-alanyl-D-glutamyl-meso-2,6-diaminopimeloyl-D-alanyl-D-alanine + UDP-N-acetyl-alpha-D-glucosamine <=> Undecaprenyl-diphospho-N-acetylmuramoyl-(N-acetylglucosamine)-L-alanyl-D-glutamyl-meso-2,6-diaminopimeloyl-D-alanyl-D-alanine + UDP (R05032, EC 2.4.1.227). Catalysed by UDP-N-acetylglucosamine--N-acetylmuramyl-(pentapeptide) pyrophosphoryl-undecaprenol N-acetylglucosamine transferase: murG.
  UDP-N-acetyl-3-(1-carboxyvinyl)-D-glucosamine => UDP-N-acetylmuramate. UDP-N-acetylmuramate + NADP+ <=> UDP-N-acetyl-3-(1-carboxyvinyl)-D-glucosamine + NADPH + H+ (R03192, EC 1.3.1.98). Catalysed by UDP-N-acetylmuramate dehydrogenase: murB.
  D-Alanine <=> D-Alanyl-D-alanine. ATP + 2 D-Alanine <=> ADP + Orthophosphate + D-Alanyl-D-alanine (R01150, EC 6.3.2.4). Catalysed by D-alanine-D-alanine ligase: HUG20_03110.
  di-trans,poly-cis-Undecaprenol => di-trans,poly-cis-Undecaprenyl phosphate. ATP + di-trans,poly-cis-Undecaprenol <=> ADP + di-trans,poly-cis-Undecaprenyl phosphate (R05626, EC 2.7.1.66). Catalysed by undecaprenol kinase: HUG20_07200.
  trans,trans-Farnesyl diphosphate => di-trans,poly-cis-Undecaprenyl diphosphate. trans,trans-Farnesyl diphosphate + 8 Isopentenyl diphosphate <=> di-trans,poly-cis-Undecaprenyl diphosphate + 8 Diphosphate (R06447, EC 2.5.1.31). Catalysed by undecaprenyl diphosphate synthase: HUG20_10235.
  di-trans,poly-cis-Undecaprenyl diphosphate => di-trans,poly-cis-Undecaprenyl phosphate. di-trans,poly-cis-Undecaprenyl diphosphate + H2O <=> di-trans,poly-cis-Undecaprenyl phosphate + Orthophosphate (R05627, EC 3.6.1.27). Catalysed by undecaprenyl-diphosphatase: uppP (HUG20_07810).

## Other genes on the map
  HUG20_04590: PBP1A family penicillin-binding protein [K05366; EC 2.4.99.28, 3.4.16.4]
  HUG20_08535: PBP1A family penicillin-binding protein [K05366; EC 2.4.99.28, 3.4.16.4]
  HUG20_09775: PBP1A family penicillin-binding protein [K05366; EC 2.4.99.28, 3.4.16.4]
  HUG20_17200: PBP1A family penicillin-binding protein [K05366; EC 2.4.99.28, 3.4.16.4]
  HUG20_06395: PBP1A family penicillin-binding protein [K12555; EC 2.4.99.28, 3.4.16.4]
  HUG20_18615: PBP1A family penicillin-binding protein [K21464; EC 2.4.99.28, 3.4.16.4]
  HUG20_12380: penicillin-binding protein [K08724]
  HUG20_12375: stage V sporulation protein D [K08384]
  HUG20_07390: penicillin-binding protein 2 [K21465]
  HUG20_00055: D-alanyl-D-alanine carboxypeptidase [K07258; EC 3.4.16.4]
  HUG20_07865: D-alanyl-D-alanine carboxypeptidase [K07258; EC 3.4.16.4]
  HUG20_07940: D-alanyl-D-alanine carboxypeptidase [K07258; EC 3.4.16.4]
  HUG20_08965: D-alanyl-D-alanine carboxypeptidase [K07258; EC 3.4.16.4]
  HUG20_16050: M15 family metallopeptidase [K07260; EC 3.4.17.14]
